# Sphingolipid metabolism - Phaeobacter gallaeciensis DSM 26640
KEGG pathway pgd00600
Organism: Phaeobacter gallaeciensis DSM 26640 (Prokaryotes > Bacteria > Alphaproteobacteria > Phaeobacter)
The steps and any description are KEGG's general ones. This genome's genes are matched to them by orthology.
Class: Metabolism > Lipid metabolism

Reactions:
  Digalactosylceramide => Galactosylceramide. Digalactosylceramide + H2O <=> Galactosylceramide + D-Galactose (R04019, EC 3.2.1.22). Catalysed by alpha-galactosidase: Gal_02753.
  alpha-D-Galactosyl-(1->4)-beta-D-galactosyl-(1->4)-beta-D-glucosyl-(1<->1)-ceramide => Lactosylceramide. alpha-D-Galactosyl-(1->4)-beta-D-galactosyl-(1->4)-beta-D-glucosyl-(1<->1)-ceramide + H2O <=> D-Galactose + Lactosylceramide (R03618, EC 3.2.1.22). Catalysed by alpha-galactosidase: Gal_02753.
